A KEGG organism pathway
Organism: Mycolicibacterium litorale (Prokaryotes > Bacteria > Actinomycetota > Mycolicibacterium)
Derived from the reference map by orthology, which does not show that the pathway is active here.
Only part of this genome's gene assignments is listed here.

## Genes
B1R94_17715: polyribonucleotide nucleotidyltransferase [K00962; EC 2.7.7.8]
B1R94_28955: replicative DNA helicase [K02314; EC 5.6.2.3]
B1R94_10090: DNA primase [K02316; EC 2.7.7.101]
B1R94_10015: DNA repair protein RecO [K03584]

This pathway is Homologous recombination - Mycolicibacterium litorale.
KEGG pathway mll03440
Class: Genetic Information Processing > Replication and repair
